Virion - Adenovirus - Eumetopias jubatus (Steller sea lion)
KEGG pathway eju03267
Organism: Eumetopias jubatus (Steller sea lion) (Eukaryotes > Animals > Mammals > Carnivora)
Genes are placed on KEGG's reference pathway by orthology. The organism may not use every step.
Class: Genetic Information Processing > Information processing in viruses

Genes:
* CD80 (114214720): T-lymphocyte activation antigen CD80 [K05412]
* CD86 (114214808): T-lymphocyte activation antigen CD86 isoform X1 [K05413]
* CXADR (114219205): coxsackievirus and adenovirus receptor isoform X1 [K06788]
